One subsystem of Path2Models BMID000000142775, a genome-scale metabolic model of Phaeobacter gallaeciensis (strain ATCC 700781 / DSM 17395 / CIP 105210 / NBRC 16654 / BS107): 1 reaction and 1 gene.
The model assigns no subsystems; reactions are grouped by the KEGG pathway of their KEGG reaction, so a group may be only a fragment of its pathway. Arrows are two-way because the pipeline did not curate directions.

reaction | equation | compartment | EC | gene rule | PMID
(1S,2R)-1-C-(indol-3-yl)glycerol 3-phosphate D-glyceraldehyde-3-phosphate-lyase | indole + D-glyceraldehyde 3-phosphate ⇌ (1S,2R)-1-C-(indol-3-yl)glycerol 3-phosphate(2-) | intracellular | 4.1.2.8, 4.2.1.20 | PGA1_c04930 | -

Subsystem: Benzoxazinoid biosynthesis